A KEGG organism pathway
Organism: Cysteiniphilum sp. QT6929 (Prokaryotes > Bacteria > other Gammaproteobacteria > Cysteiniphilum)
The steps and any description are KEGG's general ones. This genome's genes are matched to them by orthology.

Reaction sequence 1:
1. Oxaloacetate + Acetyl-CoA <=> Citrate. Citrate + CoA <=> Acetyl-CoA + H2O + Oxaloacetate (R00351, EC 2.3.3.1). Catalysed by citrate synthase: NYP54_05860.
2. Citrate <=> Isocitrate. Citrate <=> cis-Aconitate + H2O (R01325, EC 4.2.1.3). Catalysed by aconitate hydratase: acnA (NYP54_05250). Then: Isocitrate <=> cis-Aconitate + H2O (R01900, EC 4.2.1.3). Catalysed by aconitate hydratase: acnA. Alternatively: Citrate <=> Isocitrate (R01324, EC 4.2.1.3). Catalysed by aconitate hydratase: acnA.
3. Isocitrate => 2-Oxoglutarate. Isocitrate + NADP+ <=> Oxalosuccinate + NADPH + H+ (R01899, EC 1.1.1.42). Catalysed by isocitrate dehydrogenase: NYP54_05635. Then: Oxalosuccinate <=> 2-Oxoglutarate + CO2 (R00268, EC 1.1.1.42). Catalysed by isocitrate dehydrogenase: NYP54_05635. Alternatively: Isocitrate + NADP+ <=> 2-Oxoglutarate + CO2 + NADPH + H+ (R00267, EC 1.1.1.42). Catalysed by isocitrate dehydrogenase: NYP54_05635.

Reaction sequence 2:
1. Pyruvate + Thiamin diphosphate => 2-(alpha-Hydroxyethyl)thiamine diphosphate. Pyruvate + Thiamin diphosphate <=> 2-(alpha-Hydroxyethyl)thiamine diphosphate + CO2 (R00014, EC 1.2.4.1). Catalysed by pyruvate dehydrogenase E1 component: aceE (NYP54_02860).
2. 2-(alpha-Hydroxyethyl)thiamine diphosphate + Enzyme N6-(lipoyl)lysine <=> [Dihydrolipoyllysine-residue acetyltransferase] S-acetyldihydrolipoyllysine + Thiamin diphosphate (R03270, EC 1.2.4.1). Catalysed by pyruvate dehydrogenase E1 component: aceE.
3. [Dihydrolipoyllysine-residue acetyltransferase] S-acetyldihydrolipoyllysine <=> Acetyl-CoA + Enzyme N6-(dihydrolipoyl)lysine. Acetyl-CoA + Enzyme N6-(dihydrolipoyl)lysine <=> CoA + [Dihydrolipoyllysine-residue acetyltransferase] S-acetyldihydrolipoyllysine (R02569, EC 2.3.1.12). Catalysed by pyruvate dehydrogenase E2 component (dihydrolipoyllysine-residue acetyltransferase): aceF (NYP54_02855).
  Alternative to steps 1-3: Pyruvate => Acetyl-CoA. Pyruvate + CoA + NAD+ <=> Acetyl-CoA + CO2 + NADH + H+ (R00209, EC 1.2.1.104). Catalysed by pyruvate dehydrogenase E1 component: aceE; dihydrolipoyl dehydrogenase: lpdA (NYP54_02850); pyruvate dehydrogenase E2 component (dihydrolipoyllysine-residue acetyltransferase): aceF.
4. Enzyme N6-(dihydrolipoyl)lysine <=> Enzyme N6-(lipoyl)lysine. Enzyme N6-(dihydrolipoyl)lysine + NAD+ <=> Enzyme N6-(lipoyl)lysine + NADH + H+ (R07618, EC 1.8.1.4). Catalysed by dihydrolipoyl dehydrogenase: lpdA.

Reaction sequence 3:
1. Acetyl-CoA + Oxaloacetate <=> Citrate. Reaction R00351 (NYP54_05860), as in step 1 of reaction sequence 1.
2. Citrate <=> Isocitrate. Reaction R01325 (acnA), as in step 2 of reaction sequence 1. Then: Reaction R01900 (acnA), as in step 2 of reaction sequence 1. Alternatively: Reaction R01324 (acnA), as in step 2 of reaction sequence 1.
3. Isocitrate => 2-Oxoglutarate. Reaction R01899 (NYP54_05635), as in step 3 of reaction sequence 1. Then: Reaction R00268 (NYP54_05635), as in step 3 of reaction sequence 1. Alternatively: Reaction R00267 (NYP54_05635), as in step 3 of reaction sequence 1.
4. 2-Oxoglutarate + Enzyme N6-(lipoyl)lysine => [Dihydrolipoyllysine-residue succinyltransferase] S-succinyldihydrolipoyllysine. 2-Oxoglutarate + Thiamin diphosphate <=> 3-Carboxy-1-hydroxypropyl-ThPP + CO2 (R00621, EC 1.2.4.2). Catalysed by 2-oxoglutarate dehydrogenase E1 component: NYP54_03595. Then: 3-Carboxy-1-hydroxypropyl-ThPP + Enzyme N6-(lipoyl)lysine <=> [Dihydrolipoyllysine-residue succinyltransferase] S-succinyldihydrolipoyllysine + Thiamin diphosphate (R03316, EC 1.2.4.2). Catalysed by 2-oxoglutarate dehydrogenase E1 component: NYP54_03595. Alternatively: 2-Oxoglutarate + Enzyme N6-(lipoyl)lysine <=> [Dihydrolipoyllysine-residue succinyltransferase] S-succinyldihydrolipoyllysine + CO2 (R01700, EC 1.2.4.2). Catalysed by 2-oxoglutarate dehydrogenase E1 component: NYP54_03595.
5. [Dihydrolipoyllysine-residue succinyltransferase] S-succinyldihydrolipoyllysine <=> Succinyl-CoA + Enzyme N6-(dihydrolipoyl)lysine. Succinyl-CoA + Enzyme N6-(dihydrolipoyl)lysine <=> CoA + [Dihydrolipoyllysine-residue succinyltransferase] S-succinyldihydrolipoyllysine (R02570, EC 2.3.1.61). Catalysed by 2-oxoglutarate dehydrogenase E2 component (dihydrolipoamide succinyltransferase): odhB (NYP54_03585).
6. Enzyme N6-(dihydrolipoyl)lysine <=> Enzyme N6-(lipoyl)lysine. Reaction R07618 (lpdA), as in step 4 of reaction sequence 2.
7. Succinyl-CoA <=> Succinate. ATP + Succinate + CoA <=> ADP + Orthophosphate + Succinyl-CoA (R00405, EC 6.2.1.5). Catalysed by succinyl-CoA synthetase alpha subunit: sucD (NYP54_07445).
8. Succinate <=> Fumarate. Quinone + Succinate <=> Hydroquinone + Fumarate (R02164, EC 1.3.5.1). Catalysed by succinate dehydrogenase flavoprotein subunit: sdhA (NYP54_03605); succinate dehydrogenase iron-sulfur subunit: NYP54_03600; succinate dehydrogenase cytochrome b subunit: sdhC (NYP54_03615); succinate dehydrogenase membrane anchor subunit: sdhD (NYP54_03610).
9. Fumarate <=> (S)-Malate. (S)-Malate <=> Fumarate + H2O (R01082, EC 4.2.1.2). Catalysed by fumarate hydratase, class I: NYP54_09060; fumarate hydratase, class II: fumC (NYP54_00500).
10. (S)-Malate <=> Oxaloacetate. (S)-Malate + NAD+ <=> Oxaloacetate + NADH + H+ (R00342, EC 1.1.1.37). Catalysed by malate dehydrogenase: NYP54_10585.

Further reactions:
  Oxaloacetate => Phosphoenolpyruvate. ATP + Oxaloacetate <=> ADP + Phosphoenolpyruvate + CO2 (R00341, EC 4.1.1.49). Catalysed by phosphoenolpyruvate carboxykinase (ATP): pckA (NYP54_02475).

This pathway is Citrate cycle (TCA cycle) - Cysteiniphilum sp. QT6929.
KEGG pathway cys00020
Class: Metabolism > Carbohydrate metabolism

Modules complete in this genome:
  Citrate cycle, first carbon oxidation, oxaloacetate => 2-oxoglutarate (M00010)
  Pyruvate oxidation, pyruvate => acetyl-CoA (M00307)
